A KEGG organism pathway
Organism: Streptococcus constellatus subsp. pharyngis C232 (Prokaryotes > Bacteria > Bacilli > Streptococcus)
Derived from the reference map by orthology, which does not show that the pathway is active here.

Reactions
- L-Methionine => S-Adenosyl-L-methionine. Orthophosphate + Diphosphate + S-Adenosyl-L-methionine <=> ATP + L-Methionine + H2O (R00177, EC 2.5.1.6). Catalysed by S-adenosylmethionine synthetase: metK (SCRE_0795).

Name of this pathway: Biosynthesis of various plant secondary metabolites - Streptococcus constellatus subsp. pharyngis C232
KEGG pathway scon00999
Class: Metabolism > Biosynthesis of other secondary metabolites
